595468.4 (emmamglass/ProbioticsAndWomensHealth): Pentose phosphate pathway
Organism: Gleimia hominis
15 reactions and 24 genes.
The model file names no subsystems; reactions are grouped by the subsystem or pathway that their identifiers have in BiGG, VMH, KEGG or MetaCyc, so a group may be only a fragment of its pathway.
Identifiers like ard:AXF14_07950 are KEGG genes, often of other species, which seem to stand in for this genome's matching genes.

1. 2-Deoxy-D-Ribose-5-Phosphate Acetaldehyde-Lyase (D-Glyceraldehyde-3-Phosphate-Forming) (rxn00784_c), EC 4.1.2.4
   deoxyribose-5-phosphate ⇌ Acetaldehyde + Glyceraldehyde3-phosphate  (cytosol)
   Genes: ard:AXF14_07950 or tsg:HLK68_00095

2. Transaldolase (rxn33318_c), EC 2.2.1.2
   Sedoheptulose7-phosphate + Glyceraldehyde3-phosphate ⇌ D-Erythrose4-phosphate + D-fructose-6-phosphate  (cytosol)
   Genes: ppc:HMPREF9154_0130 or scb:SCAB_69911

3. D-Fructose 6-phosphate:D-glyceraldehyde-3-phosphate glycolaldehyde transferase (rxn27536_c), EC 2.2.1.1
   D-Xylulose5-phosphate + D-Erythrose4-phosphate ⇌ Glyceraldehyde3-phosphate + 6-O-phosphonato-beta-D-fructofuranose  (cytosol)
   Genes: apv:Apar_0129 or soo:FBF35_05465

4. Transketolase (rxn34273_c), EC 2.2.1.1
   D-Xylulose5-phosphate + alpha-D-Ribose 5-phosphate ⇌ Glyceraldehyde3-phosphate + Sedoheptulose7-phosphate  (cytosol)
   Genes: apv:Apar_0129 or soo:FBF35_05465

5. Ribokinase (rxn33469_c), EC 2.7.1.15
   D-Ribose + ATP ⇌ ADP + H+ + ribose-5-phosphate  (cytosol)
   Genes: mbj:KQ51_01759 or svi:Svir_18020 or cmc:CMN_00324 or cmd:B841_01915 or ahe:Arch_1729

6. 5-phosphoribose isomerase (rxn38284_c), EC 5.3.1.6
   ribose-5-phosphate ⇌ D-Ribulose5-phosphate  (cytosol)
   Genes: ahe:Arch_0475 or lpil:LIP_3097 or mgg:MPLG2_3111

7. Erythrose-4-Phosphate Epimerase (rxn28146_c), EC 5.1.3.1
   D-Ribulose5-phosphate ⇌ D-Xylulose5-phosphate  (cytosol)
   Genes: soo:FBF35_05305

8. Phosphogluconate Dehydrogenase (Decarboxylating) (rxn38009_c), EC 1.1.1.351, 1.1.1.44
   6-Phospho-D-gluconate + NADP ⇌ NADPH + CO2 + D-Ribulose5-phosphate  (cytosol)
   Genes: mkr:MKOR_00050 or soo:FBF35_00110

9. 5-phosphoribose pyrophosphorylase (rxn38273_c), EC 2.7.6.1
   ATP + ribose-5-phosphate ⇌ AMP + H+ + PRPP  (cytosol)
   Genes: avu:BK816_06600

10. Deoxyribokinase (rxn01987_c), EC 2.7.1.15
   ADP + H+ + deoxyribose-5-phosphate ⇌ Thyminose + ATP  (cytosol)
   Genes: mbj:KQ51_01759 or svi:Svir_18020 or cmc:CMN_00324 or cmd:B841_01915 or ahe:Arch_1729

11. Phosphoglucomutase (rxn34262_c), EC 5.4.2.2, 5.4.2.7
   Ribose 1-phosphate ⇌ alpha-D-Ribose 5-phosphate  (cytosol)
   Genes: actz:CWT12_00495 or salx:SALLE_v1c03860

12. ATP:(R)-glycerate 2-phosphotransferase (rxn27876_c), EC 2.7.1.-, 2.7.1.165, 2.7.1.31
   ATP + Glycerate ⇌ ADP + H+ + 2-Phospho-D-glycerate  (cytosol)
   Genes: soo:FBF35_04550

13. 6-phosphoglucose dehydrogenase (rxn38115_c), EC 1.1.1.49
   beta-D-Glucose 6-phosphate + NADP ⇌ 6-phospho-D-glucono-1-5-lactone + NADPH + H+  (cytosol)
   Genes: actt:DDD63_03045

14. 6-Phosphogluconolactonase (rxn19018_c), EC 3.1.1.31
   H2O + 6-phospho-D-glucono-1-5-lactone ⇌ H+ + 6-Phospho-D-gluconate  (cytosol)
   Genes: ido:I598_0725

15. Gluconokinase (rxn34226_c), EC 2.7.1.12
   GLCN + ATP ⇌ ADP + H+ + 6-Phospho-D-gluconate  (cytosol)
   Genes: bad:BAD_0199